Reactions with no subsystem in Robiginitalea myxolifaciens DSM 21019
Subsystem of EMBL GEMs Robiginitalea myxolifaciens DSM 21019, a genome-scale metabolic model of Robiginitalea myxolifaciens DSM 21019. It holds 22 reactions and 17 genes.

1. CYSS2, EC 2.5.1.47
   O-Acetyl-L-serine + Thiosulfate => Acetate + S-Sulfo-L-cysteine  (cytosol)
   Genes: WP_092982319.1

2. Cysteine transaminase irreversible (CYSTAi), EC 2.6.1.3
   L-Glutamate + Mercaptopyruvate => 2-Oxoglutarate + L-Cysteine  (cytosol)
   Genes: WP_092980215.1

3. Cysteine lyase (nadph) (CYSLY3)
   L-Cysteine + H+ + Nicotinamide adenine dinucleotide phosphate - reduced => L-Alanine + Hydrogen sulfide + Nicotinamide adenine dinucleotide phosphate  (cytosol)
   Genes: WP_092982696.1

4. Biomass reaction (Growth)
   0.000215957 10-Formyltetrahydrofolate + 0.497466 L-Alanine + 0.000215957 S-Adenosyl-L-methionine + 0.286451 L-Arginine + 0.233442 L-Asparagine + 0.233442 L-Aspartate + 52.4155 ATP + 0.00504062 Calcium + 0.00504062 Chloride + 0.000557809 Coenzyme A + 9.68419e-05 Co2+ + 0.129292 CTP + 0.000686609 Cu2+ + 0.0886878 L-Cysteine + 0.0253397 DATP + 0.0261638 DCTP + 0.0261638 DGTP + 0.0253397 DTTP + 0.000215957 Flavin adenine dinucleotide oxidized + 0.00650293 Fe2+ + 0.00756142 Fe3+ + 0.254849 L-Glutamine + 0.254849 L-Glutamate + 0.59329 Glycine + 0.208303 GTP + 47.0666 H2O + 0.0917461 L-Histidine + 0.281354 L-Isoleucine + 0.189029 Potassium + 0.436303 L-Leucine + 0.332324 L-Lysine + 0.148832 L-Methionine + 0.00840103 Magnesium + 0.000215957 5,10-Methylenetetrahydrofolate + 0.000669178 Mn2+ + 9.68419e-05 Menaquinol 8 + 0.00177318 Nicotinamide adenine dinucleotide + 0.000432883 Nicotinamide adenine dinucleotide phosphate + 0.179414 L-Phenylalanine + 0.214074 L-Proline + 0.000215957 Pyridoxal 5'-phosphate + 0.000215957 Riboflavin + 0.208977 L-Serine + 0.004201 Sulfate + 0.000215957 5,6,7,8-Tetrahydrofolate + 0.000215957 Thiamine diphosphate + 0.245675 L-Threonine + 0.0550478 L-Tryptophan + 0.133541 L-Tyrosine + 0.0968419 Undecaprenyl-diphospho-N-acetylmuramoyl-(N-acetylglucosamine)-L-ala-D-glu-meso-2,6-diaminopimeloyl-D-ala-D-ala + 0.139553 UTP + 0.409798 L-Valine + 0.000330231 Zinc => 52.2462 ADP + 52.2462 H+ + 52.242 Phosphate + 0.749462 Diphosphate  (cytosol)

5. 3 hydroxyacyl CoA dehydratase  3 hydroxydodecanoyl CoA (ECOAH5_2)
   (S)-3-Hydroxydodecanoyl-CoA <=> H2O + Trans Dodec 2 enoyl CoA  (cytosol)
   Genes: WP_092981526.1

6. Carboxylic acid dissociation (H2CO3D2)
   H+ + Bicarbonate <=> Carbonic acid  (cytosol)

7. 3 hydroxyacyl CoA dehydrogenase  acetoacetyl CoA (HACD1_2)
   Acetoacetyl-CoA + H+ + Nicotinamide adenine dinucleotide - reduced <=> Nicotinamide adenine dinucleotide + S 3 Hydroxybutyryl CoA  (cytosol)
   Genes: WP_092979777.1 or WP_092982171.1

8. 3 hydroxyacyl CoA dehydratase  3 hydroxybutanoyl CoA (ECOAH1_2)
   S 3 Hydroxybutyryl CoA <=> Crotonoyl-CoA + H2O  (cytosol)
   Genes: WP_092981526.1

9. IMP cyclohydrolase (ICH), EC 3.5.4.10
   5-Formamido-1-(5-phospho-D-ribosyl)imidazole-4-carboxamide => H2O + IMP  (cytosol)
   Genes: WP_092981894.1

10. Acetohydroxy acid isomeroreductase (KARA1i), EC 1.1.1.86
   (S)-2-Acetolactate + H+ + Nicotinamide adenine dinucleotide phosphate - reduced => (R)-2,3-Dihydroxy-3-methylbutanoate + Nicotinamide adenine dinucleotide phosphate  (cytosol)
   Genes: WP_092982435.1

11. 3-ketoacyl-CoA thiolase (KAT2), EC 2.3.1.9
   3-Oxohexanoyl-CoA + Coenzyme A => Acetyl-CoA + Butanoyl-CoA  (cytosol)
   Genes: WP_092982609.1

12. Hydroxymethylglutaryl CoA synthase (ir) (HMGCOASi), EC 2.3.3.10
   Acetoacetyl-CoA + Acetyl-CoA + H2O => Coenzyme A + H+ + Hydroxymethylglutaryl CoA  (cytosol)

13. Hydroxymethylglutaryl CoA reductase (ir) (HMGCOARi), EC 1.1.1.34
   2 H+ + 2 Nicotinamide adenine dinucleotide phosphate - reduced + Hydroxymethylglutaryl CoA => Coenzyme A + 2 Nicotinamide adenine dinucleotide phosphate + R Mevalonate  (cytosol)
   Genes: WP_092981880.1

14. Pyruvate synthase (POR_2)
   Coenzyme A + Pyruvate + Ferredoxin (oxidized form 4:2) <=> Acetyl-CoA + CO2 + H+ + Ferredoxin (reduced form 4:2)  (cytosol)

15. Phosphoglycerate kinase (PGK_1)
   3-Phospho-D-glyceroyl phosphate + ADP <=> 3-Phospho-D-glycerate + ATP  (cytosol)
   Genes: WP_092981397.1

16. Phosphoglycerate mutase (PGM_1), EC 5.4.2.12
   3-Phospho-D-glycerate <=> D-Glycerate 2-phosphate  (cytosol)
   Genes: WP_092980257.1

17. PPGKr, EC 3.1.3.9
   D-Glucose 6-phosphate + H2O => D-Glucose + Phosphate  (cytosol)
   Genes: WP_092983049.1

18. Xylose isomerase (XYLI2i), EC 5.3.1.5
   D-Fructose => D-Glucose  (cytosol)
   Genes: WP_092980851.1

19. L-alanine dehydrogenase (ALAD_syn), EC 1.4.1.1
   H+ + Nicotinamide adenine dinucleotide - reduced + Ammonium + Pyruvate => L-Alanine + H2O + Nicotinamide adenine dinucleotide  (cytosol)
   Genes: WP_092981775.1

20. Cystathionine g lyase (CYSTGL_1)
   H2O + L Cystathionine => 2-Oxobutanoate + L-Cysteine + Ammonium  (cytosol)
   Genes: WP_092981613.1

21. Cystathionine b lyase (CYSTL_1)
   H2O + L Cystathionine => L-Homocysteine + Ammonium + Pyruvate  (cytosol)
   Genes: WP_092982453.1

22. Cystathionine b synthase (CYSTS_2)
   L-Homocysteine + L-Serine => H2O + L Cystathionine  (cytosol)

Genes: WP_092981775.1, WP_092982696.1, WP_092982319.1, WP_092980215.1, WP_092981613.1, WP_092982453.1, WP_092981526.1, WP_092979777.1, WP_092982171.1, WP_092981880.1, WP_092981894.1, WP_092982435.1, WP_092982609.1, WP_092981397.1, WP_092980257.1, WP_092983049.1, WP_092980851.1